Pathway: Pantothenate and CoA biosynthesis - Fundicoccus culcitae
KEGG pathway fct00770
Organism: Fundicoccus culcitae (Prokaryotes > Bacteria > Bacilli > Fundicoccus)
The steps and any description are KEGG's general ones. This genome's genes are matched to them by orthology.
Class: Metabolism > Metabolism of cofactors and vitamins

[Coenzyme A biosynthesis, pantothenate => CoA (module M00120, complete in this genome)]
(1) Pantothenate => D-4'-Phosphopantothenate. ATP + Pantothenate <=> ADP + D-4'-Phosphopantothenate (R03018, EC 2.7.1.33). Catalysed by type I pantothenate kinase: coaA (NRE15_07605).
(2) D-4'-Phosphopantothenate => (R)-4'-Phosphopantothenoyl-L-cysteine. CTP + D-4'-Phosphopantothenate + L-Cysteine <=> CMP + Diphosphate + (R)-4'-Phosphopantothenoyl-L-cysteine (R04231, EC 6.3.2.5). Catalysed by phosphopantothenoylcysteine decarboxylase / phosphopantothenate---cysteine ligase: coaBC (NRE15_12465).
(3) (R)-4'-Phosphopantothenoyl-L-cysteine => Pantetheine 4'-phosphate. (R)-4'-Phosphopantothenoyl-L-cysteine <=> Pantetheine 4'-phosphate + CO2 (R03269, EC 4.1.1.36). Catalysed by phosphopantothenoylcysteine decarboxylase / phosphopantothenate---cysteine ligase: coaBC.
(4) Pantetheine 4'-phosphate <=> Dephospho-CoA. ATP + Pantetheine 4'-phosphate <=> Diphosphate + Dephospho-CoA (R03035, EC 2.7.7.3). Catalysed by pantetheine-phosphate adenylyltransferase: coaD (NRE15_01055).
(5) Dephospho-CoA => CoA. ATP + Dephospho-CoA <=> ADP + CoA (R00130, EC 2.7.1.24). Catalysed by dephospho-CoA kinase: coaE (NRE15_00400).

[Further reactions]
- 2-Dehydropantoate <=> (R)-Pantoate. (R)-Pantoate + NADP+ <=> 2-Dehydropantoate + NADPH + H+ (R02472, EC 1.1.1.169). Catalysed by 2-dehydropantoate 2-reductase: NRE15_14000.
- L-Valine <=> 3-Methyl-2-oxobutanoic acid. L-Valine + 2-Oxoglutarate <=> 3-Methyl-2-oxobutanoic acid + L-Glutamate (R01214, EC 2.6.1.42). Catalysed by branched-chain amino acid aminotransferase: NRE15_03820.
- 3-Aminopropanal => beta-Alanine. 3-Aminopropanal + NAD+ + H2O <=> beta-Alanine + NADH + H+ (R00904, EC 1.2.1.3). Catalysed by aldehyde dehydrogenase (NAD+): NRE15_03960, NRE15_12510.
- CoA + Apo-[acyl-carrier protein] => Acyl-carrier protein + Adenosine 3',5'-bisphosphate. CoA + Apo-[acyl-carrier protein] <=> Adenosine 3',5'-bisphosphate + Acyl-carrier protein (R01625, EC 2.7.8.7). Catalysed by holo-[acyl-carrier protein] synthase: acpS (NRE15_09965).
- Pantetheine => Pantetheine 4'-phosphate. ATP + Pantetheine <=> ADP + Pantetheine 4'-phosphate (R02971, EC 2.7.1.33). Catalysed by type I pantothenate kinase: coaA.
- N-((R)-Pantothenoyl)-L-cysteine => (R)-4'-Phosphopantothenoyl-L-cysteine. ATP + N-((R)-Pantothenoyl)-L-cysteine <=> ADP + (R)-4'-Phosphopantothenoyl-L-cysteine (R04391, EC 2.7.1.33). Catalysed by type I pantothenate kinase: coaA.

[Modules complete in this genome]
- Coenzyme A biosynthesis, pantothenate => CoA (M00120)
